Pathway: Motor proteins - Arvicanthis niloticus (African grass rat)
KEGG pathway anu04814
Organism: Arvicanthis niloticus (African grass rat) (Eukaryotes > Animals > Mammals > Rodents)
Derived from the reference map by orthology, which does not show that the pathway is active here.
Class: Cellular Processes > Cell motility

[Genes]
- Dctn1 (117715597): dynactin subunit 1 isoform X2 [K04648]
- Actb (117697924): actin, cytoplasmic 1 [K05692]
- Actg1 (117710865): actin, cytoplasmic 2 [K05692]
- Actb (143438064): actin beta/gamma 1 [K05692]
- Myl1 (117705528): myosin light chain 1/3, skeletal muscle isoform [K05738]
- Tnnc1 (117705569): troponin C, slow skeletal and cardiac muscles [K05865]
- Tuba4a (117705322): tubulin alpha-4A chain isoform X1 [K07374]
- 117712095: tubulin alpha chain-like [K07374]
- Tubal3 (117714111): tubulin alpha chain-like 3 [K07374]
- 117714897: tubulin alpha-3 chain [K07374]
- 117714960: tubulin alpha-3 chain isoform X1 [K07374]
- Tuba8 (117715120): tubulin alpha-8 chain [K07374]
- Tuba1a (117718493): tubulin alpha-1A chain [K07374]
- Tuba1b (117718494): tubulin alpha-1B chain [K07374]
- 117718519: tubulin alpha-1C chain [K07374]
- Tubb1 (117703272): tubulin beta-1 chain [K07375]
- Tubb4a (117705423): tubulin beta-4A chain [K07375]
- Tubb4b (117710544): tubulin beta-4B chain [K07375]
- 117712412: LOW QUALITY PROTEIN: tubulin beta chain-like [K07375]
- 117713705: tubulin beta-2B chain [K07375]
- 117713711: tubulin beta-2A chain [K07375]
- Tubb6 (117719923): tubulin beta-6 chain [K07375]
- Tubb3 (117723291): tubulin beta-3 chain [K07375]
- Tubb (117724446): tubulin beta chain [K07375]
- Myo3b (117703625): myosin-IIIb [K08834; EC 2.7.11.1]
- Myo3a (117714003): myosin-IIIa [K08834; EC 2.7.11.1]
- Tpm3 (117706699): tropomyosin alpha-3 chain isoform X1 [K09290]
- Myl2 (117698422): myosin regulatory light chain 2, ventricular/cardiac muscle isoform [K10351]
- Myl2 (143437732): myosin regulatory light chain 2 [K10351]
- Myh11 (117710172): myosin-11 isoform X1 [K10352]
- Myh10 (117711001): myosin-10 isoform X1 [K10352]
- Myh14 (117713822): myosin-14 isoform X1 [K10352]
- Myh9 (117719233): myosin-9 [K10352]
- Acta1 (117723333): actin, alpha skeletal muscle [K10354]
- Myo1a (117696413): unconventional myosin-Ia [K10356]
- Myo1f (117696745): LOW QUALITY PROTEIN: unconventional myosin-If [K10356]
- Myo1h (117698068): unconventional myosin-Ih [K10356]
- Myo1e (117699762): unconventional myosin-Ie [K10356]
- Myo1b (117705337): unconventional myosin-Ib isoform X2 [K10356]
- Myo1d (117710739): unconventional myosin-Id isoform X1 [K10356]
- Myo1c (117710963): unconventional myosin-Ic isoform X1 [K10356]
- Myo1g (117712641): unconventional myosin-Ig isoform X1 [K10356]
- Myo1f (143435958): unconventional myosin-If [K10356]
- Myo1a (143436316): unconventional myosin-Ia [K10356]
- Myo1h (143437592): unconventional myosin-Ih isoform X1 [K10356]
- Myo1e (143439731): unconventional myosin-Ie [K10356]
- Myo5c (117712733): unconventional myosin-Vc isoform X1 [K10357]
- Myo5a (117712993): unconventional myosin-Va isoform X1 [K10357]
- Myo5b (117719805): unconventional myosin-Vb isoform X2 [K10357]
- Myo6 (117693620): LOW QUALITY PROTEIN: unconventional myosin-VI [K10358]
- Myo7a (117719898): unconventional myosin-VIIa isoform X1 [K10359]
- Myo9a (117699011): unconventional myosin-IXa [K10360]
- Myo9b (117721419): unconventional myosin-IXb isoform X1 [K10360]
- Myo9a (143439298): unconventional myosin-IXa isoform X1 [K10360]
- Myo15a (117711582): unconventional myosin-XV [K10361]
- Myo15b (117712060): myosin XVB [K10361]
- Myo18b (117698131): unconventional myosin-XVIIIb [K10362]
- Myo18a (117709977): unconventional myosin-XVIIIa isoform X1 [K10362]
- Myo18b (143437506): unconventional myosin-XVIIIb [K10362]
- 117693978: F-actin-capping protein subunit alpha-1-like [K10364]
- Capza1 (117706646): F-actin-capping protein subunit alpha-1 [K10364]
- Capza3 (117715633): F-actin-capping protein subunit alpha-3 [K10364]
- Capza2 (117720666): F-actin-capping protein subunit alpha-2 [K10364]
- Capzb (117708370): F-actin-capping protein subunit beta isoform X4 [K10365]
- Tnni1 (117716221): troponin I, slow skeletal muscle isoform X1 [K10371]
- Tnnt1 (117701131): troponin T, slow skeletal muscle isoform X1 [K10372]
- Tnnt1 (143440843): troponin T, slow skeletal muscle [K10372]
- Tpm1 (117699066): tropomyosin alpha-1 chain isoform X1 [K10373]
- Tpm2 (117708521): tropomyosin beta chain isoform X1 [K10374]
- Tpm4 (117721483): tropomyosin alpha-4 chain [K10375]
- 117710126: tubulin gamma-1 chain [K10389]
- 117710712: tubulin gamma-2 chain [K10389]
- Tubd1 (117710016): tubulin delta chain isoform X1 [K10390]
- Tube1 (117724506): tubulin epsilon chain [K10391]
- Kif1b (117709177): kinesin-like protein KIF1B isoform X1 [K10392]
- Kif1c (117710523): kinesin-like protein KIF1C [K10392]
- Kif1a (117722399): kinesin-like protein KIF1A isoform X1 [K10392]
- Kif24 (117708584): kinesin-like protein KIF24 [K10393]
- Kif2c (117708879): kinesin-like protein KIF2C isoform X1 [K10393]
- Kif2b (117711352): kinesin-like protein KIF2B [K10393]
- Kif2a (117723661): kinesin-like protein KIF2A isoform X1 [K10393]
- Kif3a (117710191): kinesin-like protein KIF3A isoform X1 [K10394]
- Kif4a (117694289): chromosome-associated kinesin KIF4A [K10395]
- 117697469: chromosome-associated kinesin KIF4A-like [K10395]
- 143436628: kinesin family member 4 [K10395]
- Kif5a (117696638): kinesin heavy chain [K10396; EC 5.6.1.3]
- Kif5c (117703102): kinesin heavy chain [K10396; EC 5.6.1.3]
- Kif5b (117714323): kinesin-1 heavy chain [K10396; EC 5.6.1.3]
- Kif5a (143436299): kinesin heavy chain [K10396; EC 5.6.1.3]
- Kif9 (117693274): kinesin-like protein KIF9 isoform X1 [K10397]
- Kif6 (117722277): kinesin-like protein KIF6 [K10397]
- Kif11 (117703319): kinesin-like protein KIF11 [K10398]
- Kif12 (117709320): kinesin-like protein KIF12 isoform X1 [K10399]
- Kif15 (117693595): kinesin-like protein KIF15 [K10400]
- Kif18a (117704481): kinesin-like protein KIF18A [K10401]
- Kif20b (117697068): kinesin-like protein KIF20B isoform X1 [K10402]
- Kif20a (117719902): kinesin-like protein KIF20A [K10402]
- Kif22 (117709588): kinesin-like protein KIF22 [K10403]
- Kif26b (117722000): kinesin-like protein KIF26B [K10404]
- Kifc1 (117724475): kinesin-like protein KIFC1 isoform X1 [K10405; EC 5.6.1.4]
- Kifc2 (117718435): kinesin-like protein KIFC2 isoform X1 [K10406]
- Kifc3 (117722877): kinesin-like protein KIFC3 isoform X1 [K10406]
- Klc1 (117697377): kinesin light chain 1 isoform X1 [K10407]
- Klc3 (117705063): kinesin light chain 3 isoform X1 [K10407]
- Klc2 (117710573): kinesin light chain 2 [K10407]
- Klc4 (117722579): kinesin light chain 4 isoform X1 [K10407]
- Klc1 (143436737): kinesin light chain [K10407]
- Dnah11 (117697473): dynein heavy chain 11, axonemal [K10408]
- Dnah10 (117697793): dynein heavy chain 10, axonemal [K10408]
- Dnah7 (117705359): dynein heavy chain 7, axonemal [K10408]
- Dnah1 (117705455): dynein heavy chain 1, axonemal [K10408]
- Dnah12 (117705461): dynein heavy chain 12, axonemal [K10408]
- Dnah17 (117710186): dynein heavy chain 17, axonemal isoform X1 [K10408]
- Dnah9 (117710296): dynein heavy chain 9, axonemal [K10408]
- Dnah2 (117710807): LOW QUALITY PROTEIN: dynein heavy chain 2, axonemal [K10408]
- Dnah6 (117715130): dynein heavy chain 6, axonemal [K10408]
- Dnah3 (117721441): dynein heavy chain 3, axonemal [K10408]
- Dnah14 (117721639): dynein heavy chain 14, axonemal [K10408]
- Dnah5 (117723882): dynein heavy chain 5, axonemal [K10408]
- Dnah8 (117724348): dynein heavy chain 8, axonemal isoform X1 [K10408]
- Dnah11 (143436677): dynein axonemal heavy chain [K10408]
- Dnah10 (143437805): dynein axonemal heavy chain [K10408]
- Dnai1 (117708621): dynein intermediate chain 1, axonemal [K10409]
- Dnali1 (117709168): axonemal dynein light intermediate polypeptide 1 [K10410]
- Dnal1 (117697407): dynein light chain 1, axonemal isoform X1 [K10411]
- Dnal1 (143436986): dynein axonemal light chain 1 [K10411]
- Dnal4 (117719406): dynein light chain 4, axonemal [K10412]
- Dync1h1 (117697556): cytoplasmic dynein 1 heavy chain 1 [K10413]
- Dync1h1 (143436767): dynein cytoplasmic 1 heavy chain [K10413]
- Dync1i2 (117703047): cytoplasmic dynein 1 intermediate chain 2 isoform X1 [K10415]
- Dync1i1 (117720640): cytoplasmic dynein 1 intermediate chain 1 isoform X1 [K10415]
- Dync1li1 (117693502): cytoplasmic dynein 1 light intermediate chain 1 [K10416]
- Dync1li2 (117723010): cytoplasmic dynein 1 light intermediate chain 2 isoform X1 [K10416]
- Dync2li1 (117717092): cytoplasmic dynein 2 light intermediate chain 1 [K10417]
- 117698072: dynein light chain 1, cytoplasmic-like [K10418]
- Dynll1 (117698414): dynein light chain 1, cytoplasmic [K10418]
- Dynll2 (117711225): dynein light chain 2, cytoplasmic [K10418]
- 117722581: dynein light chain 1, cytoplasmic-like [K10418]
- Dynll1 (143437624): dynein light chain LC8-type [K10418]
- Dynlrb1 (117703849): dynein light chain roadblock-type 1 [K10419]
- Dynlrb2 (117723328): dynein light chain roadblock-type 2 [K10419]
- Dynlt3 (117695351): dynein light chain Tctex-type 3 [K10420]
- Dynlt1 (117700037): dynein light chain Tctex-type 1 [K10420]
- Dynlt1 (143440069): dynein light chain Tctex-type 1/3 [K10420]
- Dctn2 (117696641): dynactin subunit 2 isoform X1 [K10424]
- Dctn3 (117708318): dynactin subunit 3 [K10425]
- Dctn4 (117719732): dynactin subunit 4 isoform X1 [K10426]
- Dctn5 (117712521): dynactin subunit 5 [K10427]
- Dctn6 (117722069): dynactin subunit 6 [K10428]
- Dnai2 (117711330): dynein intermediate chain 2, axonemal [K11143]
- Cenpe (117707439): centromeric protein E [K11498]
- Tnnc2 (117702521): troponin C, skeletal muscle [K12042]
- Tnni2 (117695370): troponin I, fast skeletal muscle [K12043]
- Tnni3 (117701209): troponin I, cardiac muscle isoform X1 [K12044]
- Tnni3 (143440844): troponin I, cardiac muscle [K12044]
- Tnnt2 (117716130): troponin T, cardiac muscle isoform X1 [K12045]
- Tnnt3 (117696102): troponin T, fast skeletal muscle isoform X1 [K12046]
- Acta2 (117696974): actin, aortic smooth muscle [K12313]
- Actc1 (117702973): actin, alpha cardiac muscle 1 [K12314]
- Actg2 (117714647): actin, gamma-enteric smooth muscle [K12315]
- Myo10 (117723791): unconventional myosin-X isoform X1 [K12559]
- Myl3 (117693450): myosin light chain 3 [K12749]
- Myl4 (117710814): myosin light chain 4 [K12750]
- Myl6b (117696658): myosin light chain 6B [K12751]
- Myl6 (117696659): myosin light polypeptide 6 isoform X1 [K12751]
- Myl6b (143436369): myosin light chain 6 [K12751]
- Myl6 (143436370): myosin light chain 6 [K12751]
- Myl7 (117712921): myosin regulatory light chain 2, atrial isoform [K12754]
- Myl9 (117704222): myosin regulatory light polypeptide 9 [K12755]
- Myl10 (117697972): myosin regulatory light chain 10 [K12756]
- Myl10 (143437476): myosin regulatory light chain 10 [K12756]
- 117693346: myosin regulatory light chain RLC-A [K12757]
- 117693665: myosin regulatory light chain 12B [K12757]
- 117694454: myosin regulatory light chain 12B-like [K12757]
- Myl11 (117713976): myosin regulatory light chain 2, skeletal muscle isoform [K12758]
- Stard9 (117702852): StAR-related lipid transfer protein 9 [K16491]
- Hook3 (117721277): protein Hook homolog 3 [K16536]
- Actr1a (117706025): alpha-centractin isoform X1 [K16575]
- Actr1b (117722358): beta-centractin [K16575]
- Actr10 (117697395): actin-related protein 10 [K16576]
- Actr10 (143437134): actin-related protein 10 [K16576]
- Bicdl2 (117710581): BICD family-like cargo adapter [K16756]
- 117698892: LOW QUALITY PROTEIN: kinesin-like protein KIF23 [K17387]
- 117698899: kinesin-like protein KIF23 [K17387]
- Kif23 (117699315): kinesin-like protein KIF23 [K17387]
- 143439261: kinesin-like protein KIF23 isoform X1 [K17387]
- Myo16 (117721583): unconventional myosin-XVI isoform X1 [K17481]
- 117705073: myosin-6 [K17751]
- Myh7 (117705089): myosin-7 [K17751]
- Kif13b (117705053): kinesin-like protein KIF13B isoform X1 [K17914]
- Kif13a (117713510): kinesin-like protein KIF13A isoform X1 [K17914]
- Kif14 (117716291): kinesin-like protein KIF14 isoform X1 [K17915]
- Kif16b (117703407): kinesin-like protein KIF16B isoform X1 [K17916]
- Kif7 (117693485): kinesin-like protein KIF7 isoform X1 [K18806]
- Kif3b (117703006): kinesin-like protein KIF3B [K20196]
- Kif3c (117717053): kinesin-like protein KIF3C [K20197]
- Kif17 (117708645): kinesin-like protein KIF17 isoform X1 [K20198]
- Myo7b (117720030): unconventional myosin-VIIb [K21868]
- Kif21b (117716064): kinesin-like protein KIF21B isoform X1 [K24185]
- Kif21a (117719064): kinesin-like protein KIF21A isoform X22 [K24185]
- Kif27 (117713864): kinesin-like protein KIF27 isoform X1 [K24186]
- Myh7b (117704096): myosin-7B [K24220]
- 117710152: myosin-1 [K24220]
- 117710153: myosin-2 [K24220]
- 117710154: myosin-3 [K24220]
- 117710155: myosin-4 [K24220]
- Myh13 (117710156): myosin-13 [K24220]
- Myh8 (117710157): myosin-8 isoform X1 [K24220]
- Myh15 (117717610): myosin-15 [K24220]
- Dnai3 (117707555): WD repeat-containing protein 63 [K24722]
- Dnai4 (117709442): WD repeat-containing protein 78 [K24723]
- Kifap3 (117716142): kinesin-associated protein 3 [K25388]
- Tcte3 (117700144): tctex1 domain-containing protein 3 isoform X1 [K25419]
- Dynlt2 (143440003): dynein light chain Tctex-type 2 [K25419]
- Dynlt4 (117709473): tctex1 domain-containing protein 4 [K25420]
- Dynlt5 (117709152): tctex1 domain-containing protein 1 isoform X1 [K25421]
- Myo19 (117710507): unconventional myosin-XIX isoform X1 [K25838]
- Kif18b (117710880): kinesin-like protein KIF18B [K26156]
- 117698332: kinesin-like protein KIF19 [K26157]
- Kif19 (117711506): kinesin-like protein KIF19 isoform X1 [K26157]
- 143438038: kinesin family member 19 [K26157]
